Regulon: Lus10010404.g targets
Species: Linum usitatissimum
Database: PlantRegMap
Method: promoter motif matches that lie in conserved elements or pass the FunTFBS conservation filter

Targets with a functional binding site (FunTFBS) (9):
Lus10033750.g, Lus10041841.g, Lus10009125.g, Lus10002195.g, Lus10032362.g, Lus10011323.g, Lus10014657.g, Lus10010468.g, Lus10042560.g
